ONIVA01G39320 targets
Oryza nivara, PlantRegMap

Method: promoter scan with the factor's binding motif, no further support

Genes with the motif in their promoter (312):
ONIVA04G24140 ONIVA02G08960 ONIVA05G05970 ONIVA10G12470 ONIVA01G19540 ONIVA03G26330 ONIVA02G30140 ONIVA04G14170 ONIVA11G16640 ONIVA01G27490 ONIVA02G07990 ONIVA11G05390 ONIVA03G40030 ONIVA09G18740 ONIVA01G07000 ONIVA02G02580 ONIVA11G22300 ONIVA07G13310 ONIVA10G14480 ONIVA03G07660 ONIVA05G13320 ONIVA10G20510 ONIVA04G22010 EPlONIG00000000052 ONIVA05G23160
ONIVA01G16900 ONIVA07G14340 ONIVA07G07070 ONIVA10G10440 ONIVA05G05950 ONIVA11G10620 ONIVA06G21930 ONIVA02G30420 ONIVA09G18640 ONIVA02G02140 ONIVA10G12390 ONIVA06G00720 ONIVA07G19200 ONIVA07G14350 ONIVA05G13170 ONIVA04G28590 ONIVA11G20520 ONIVA12G00690 ONIVA03G03850 ONIVA07G02460 ONIVA11G04570 ONIVA11G20530 ONIVA06G04020 ONIVA02G20850 ONIVA06G05350
ONIVA01G04480 ONIVA02G36910 ONIVA03G15870 ONIVA02G20630 ONIVA07G25360 ONIVA06G14910 ONIVA05G17530 ONIVA06G06530 ONIVA05G11880 ONIVA01G03250 ONIVA12G13690 ONIVA01G29270 ONIVA03G19500 ONIVA07G00110 ONIVA06G02460 ONIVA06G14060 ONIVA05G13260 ONIVA03G18650 ONIVA03G35050 ONIVA06G08410 ONIVA10G13250 ONIVA03G26150 ONIVA08G14440 ONIVA02G24730 ONIVA02G37010
ONIVA05G28470 ONIVA12G00890 ONIVA01G34930 ONIVA01G46530 ONIVA02G30150 ONIVA06G30280 ONIVA04G02180 ONIVA05G00570 ONIVA06G17050 ONIVA02G13300 ONIVA01G46760 ONIVA01G23540 ONIVA03G39620 ONIVA01G06210 ONIVA10G08260 ONIVA05G04060 ONIVA04G24400 ONIVA01G29140 ONIVA10G02130 ONIVA02G37000 ONIVA03G42610 ONIVA04G14220 ONIVA01G46540 ONIVA09G12730 ONIVA02G30840
ONIVA03G01580 ONIVA08G09460 ONIVA06G15310 ONIVA05G18080 ONIVA07G26160 ONIVA12G17500 ONIVA02G22710 ONIVA08G25740 ONIVA03G14340 ONIVA04G04890 ONIVA08G01300 ONIVA05G19990 ONIVA05G01500 ONIVA05G26810 EPlONIG00000000751 ONIVA03G01790 ONIVA08G00640 ONIVA11G14320 ONIVA02G13070 ONIVA10G12720 ONIVA05G14400 ONIVA06G14590 ONIVA05G23260 ONIVA02G02590 ONIVA01G44460
ONIVA03G12250 EPlONIG00000001820 ONIVA01G07730 ONIVA05G18690 ONIVA12G06940 ONIVA10G09810 ONIVA10G17520 ONIVA11G09050 ONIVA07G07970 ONIVA06G20550 ONIVA03G42660 ONIVA03G13380 ONIVA03G27210 ONIVA06G21440 ONIVA07G15250 ONIVA04G21110 ONIVA07G02220 ONIVA07G04700 ONIVA03G09110 ONIVA06G11110 ONIVA05G22020 ONIVA01G46170 ONIVA03G25070 ONIVA05G29720 ONIVA07G06400
ONIVA02G11900 ONIVA11G17380 ONIVA04G05390 ONIVA02G01410 ONIVA11G18630 ONIVA07G11010 ONIVA01G50710 ONIVA02G40060 ONIVA01G36720 ONIVA02G13270 ONIVA01G16970 ONIVA10G02620 ONIVA02G35690 ONIVA05G11890 EPlONIG00000001923 ONIVA09G14420 ONIVA01G32250 ONIVA02G40960 ONIVA06G17870 ONIVA06G04210 ONIVA04G02880 ONIVA08G00930 ONIVA07G08900 ONIVA10G08930 ONIVA09G19770
ONIVA06G04140 ONIVA01G32680 ONIVA02G00350 ONIVA03G04370 ONIVA03G28850 ONIVA07G22650 ONIVA02G05550 ONIVA05G27730 ONIVA11G03230 ONIVA01G42790 ONIVA01G27320 ONIVA08G12700 ONIVA01G20200 ONIVA12G15920 ONIVA06G27500 ONIVA08G03570 ONIVA06G25030 ONIVA12G02530 ONIVA07G24090 EPlONIG00000001097 ONIVA08G22970 ONIVA07G07330 ONIVA01G26440 ONIVA10G17230 ONIVA03G17830
ONIVA01G05820 ONIVA02G32250 ONIVA07G22070 ONIVA05G13990 ONIVA06G04150 ONIVA04G13340 ONIVA12G12360 ONIVA06G19530 ONIVA05G12270 ONIVA07G02320 ONIVA07G19790 ONIVA07G12690 ONIVA03G36190 ONIVA01G15590 ONIVA06G15030 ONIVA01G15880 ONIVA11G05560 ONIVA06G13840 ONIVA01G36600 ONIVA12G13700 ONIVA05G24650 ONIVA05G08520 ONIVA11G05720 ONIVA11G21640 ONIVA03G32090
ONIVA12G18010 ONIVA04G01330 ONIVA06G11290 ONIVA10G17430 ONIVA10G15320 ONIVA07G11020 ONIVA01G03770 EPlONIG00000001072 ONIVA09G02840 ONIVA06G05310 ONIVA03G28290 ONIVA07G10710 ONIVA02G01560 ONIVA01G25880 ONIVA08G18120 ONIVA01G01460 ONIVA12G09830 ONIVA02G24040 ONIVA06G26850 ONIVA11G14960 ONIVA01G37190 ONIVA09G19390 ONIVA10G00570 ONIVA03G41810 ONIVA09G07210
ONIVA06G08000 ONIVA12G15830 ONIVA01G40860 ONIVA03G14750 ONIVA08G26890 ONIVA06G17130 ONIVA04G05480 ONIVA03G01850 ONIVA01G03580 ONIVA02G02680 ONIVA05G07030 ONIVA12G16590 ONIVA03G30190 ONIVA05G13280 ONIVA08G03580 ONIVA01G19530 ONIVA03G19030 ONIVA03G18410 ONIVA04G28870 ONIVA10G17420 ONIVA08G23710 ONIVA01G20100 ONIVA01G25740 ONIVA12G16290 ONIVA05G27860
ONIVA01G29110 ONIVA10G02380 ONIVA03G31560 ONIVA02G17590 ONIVA04G07180 ONIVA03G21340 ONIVA11G18670 ONIVA03G11870 ONIVA02G12490 ONIVA05G12170 ONIVA05G29710 ONIVA07G01590 ONIVA04G28820 ONIVA08G23200 ONIVA12G10590 ONIVA01G43350 ONIVA11G18800 ONIVA06G26710 ONIVA05G27440 ONIVA05G21660 ONIVA07G22470 ONIVA08G19930 EPlONIG00000001686 ONIVA12G10620 ONIVA06G01700
ONIVA08G07800 ONIVA06G18410 ONIVA12G15540 ONIVA06G02190 ONIVA05G18630 ONIVA08G07500 ONIVA03G10890 ONIVA08G16430 ONIVA12G04080 ONIVA11G02590 ONIVA04G13370 ONIVA02G08460
